Organism: Lonicera japonica
Source: MapMan bin assignment (PLAZA 5.0)

Genes assigned to this bin (3):
- Lj1C439T2
- Lj2A367T24
- Lju124A26G39

MapMan bin: DNA damage response > homologous recombination repair (HR) > Smc5-Smc6 complex > NSE1-NSE3-NSE4 subcomplex > Kleisin-like bridging component NSE4
Identifier: 14.3.6.2.1
Parent bin: DNA damage response > homologous recombination repair (HR) > Smc5-Smc6 complex > NSE1-NSE3-NSE4 subcomplex
